Ribose Degradation (SMP0335267, PW341002)

Organism: Providencia rustigianii DSM 4541
Category: Metabolite Pathway / Metabolic
Propagated by homology from SMP0002114

Description:
Escherichia coli can utilize the monosaccharide D-ribose as the sole source of carbon and energy for the cell. A high-affinity ABC transport system transports D-ribose into the cell as unphosphorylated beta-D-ribopyranose. Ribose pyranase converts between the furanose and pyranose forms of beta-D-ribose. D-ribofuranose converts between the alpha and beta anomers quickly and spontaneously. Ribokinase converts D-ribose to the pentose phosphate pathway intermediate, D-ribose 5-phosphate, which can enter the central metabolism pathways to meet the cells needs.

Reactions among these elements:
1. β-D-ribofuranose <=> D-Ribose
2. D-Ribose + Adenosine triphosphate => D-Ribose 5-phosphate + Adenosine diphosphate; enzyme: Ribokinase, ribokinase

Compounds and other labels in the diagram:
Adenosine diphosphate; Adenosine triphosphate; Amino acid; D-Ribose; D-Ribose 5-phosphate; Hydrogen Ion; Phosphate; Protein; Water; β-D-ribofuranose; β-D-Ribopyranose